Pathway: Glycolysis / Gluconeogenesis - Triplophysa rosa
KEGG pathway tros00010
Organism: Triplophysa rosa (Eukaryotes > Animals > Fishes > Cypriniformes)
Projected from a reference pathway through KEGG orthologs, so not all of it need apply to this organism.
Class: Metabolism > Carbohydrate metabolism

Glycolysis is the process of converting glucose into pyruvate and generating small amounts of ATP (energy) and NADH (reducing power). It is a central pathway that produces important precursor metabolites: six-carbon compounds of glucose-6P and fructose-6P and three-carbon compounds of glycerone-P, glyceraldehyde-3P, glycerate-3P, phosphoenolpyruvate, and pyruvate. Acetyl-CoA, another important precursor metabolite, is produced by oxidative decarboxylation of pyruvate. When the enzyme genes of this pathway are examined in completely sequenced genomes, the reaction steps of three-carbon compounds from glycerone-P to pyruvate form a conserved core module, which is found in almost all organisms and which sometimes contains operon structures in bacterial genomes. Gluconeogenesis is a synthesis pathway of glucose from noncarbohydrate precursors. It is essentially a reversal of glycolysis with minor variations of alternative paths.

## Glycolysis (Embden-Meyerhof pathway), glucose => pyruvate (module M00001, complete in this genome)
1. alpha-D-Glucose => alpha-D-Glucose 6-phosphate. ATP + alpha-D-Glucose <=> ADP + alpha-D-Glucose 6-phosphate (R01786, EC 2.7.1.1, 2.7.1.2). Catalysed by hexokinase: hkdc1 (130558884), hk1 (130558885), hk2 (130568615); glucokinase: gck (130567946). Alternatively: alpha-D-Glucose + ADP <=> alpha-D-Glucose 6-phosphate + AMP (R09085, EC 2.7.1.147). Catalysed by ADP-dependent glucokinase: adpgk2 (130560206), adpgk (130549663).
2. alpha-D-Glucose 6-phosphate <=> D-Fructose 6-phosphate (R13199, EC 5.3.1.9). Catalysed by glucose-6-phosphate isomerase: gpia (130550813), gpib (130563313).
3. D-Fructose 6-phosphate => D-Fructose 1,6-bisphosphate. ATP + D-Fructose 6-phosphate <=> ADP + D-Fructose 1,6-bisphosphate (R00756, EC 2.7.1.11). Catalysed by 6-phosphofructokinase 1: pfkma (130544894), pfklb (130571048), pfkpa (130546769), 130554295, pfkla (130555426), pfkmb (130557196).
4. D-Fructose 1,6-bisphosphate <=> Glycerone phosphate + D-Glyceraldehyde 3-phosphate (R01068, EC 4.1.2.13). Catalysed by fructose-bisphosphate aldolase, class I: aldob (130563683), aldoca (130564543), aldocb (130570189), aldoaa (130562078).
5. Glycerone phosphate <=> D-Glyceraldehyde 3-phosphate. D-Glyceraldehyde 3-phosphate <=> Glycerone phosphate (R01015, EC 5.3.1.1). Catalysed by triosephosphate isomerase (TIM): tpi1b (130558487), tpi1a (130566801).
6. D-Glyceraldehyde 3-phosphate <=> 3-Phospho-D-glyceroyl phosphate. D-Glyceraldehyde 3-phosphate + Orthophosphate + NAD+ <=> 3-Phospho-D-glyceroyl phosphate + NADH + H+ (R01061, EC 1.2.1.12). Catalysed by glyceraldehyde 3-phosphate dehydrogenase (phosphorylating): gapdh (130558078); glyceraldehyde-3-phosphate dehydrogenase (phosphorylating), spermatogenic: gapdhs (130558517).
7. 3-Phospho-D-glyceroyl phosphate <=> 3-Phospho-D-glycerate. ATP + 3-Phospho-D-glycerate <=> ADP + 3-Phospho-D-glyceroyl phosphate (R01512, EC 2.7.2.3). Catalysed by phosphoglycerate kinase: pgk1 (130569790).
8. 3-Phospho-D-glycerate <=> 2-Phospho-D-glycerate. 2-Phospho-D-glycerate <=> 3-Phospho-D-glycerate (R01518, EC 5.4.2.11). Catalysed by 2,3-bisphosphoglycerate-dependent phosphoglycerate mutase: pgam1a (130559155), pgam2 (130570402), pgam1b (130549495); bisphosphoglycerate/phosphoglycerate mutase: bpgm (130551704).
9. 2-Phospho-D-glycerate <=> Phosphoenolpyruvate. 2-Phospho-D-glycerate <=> Phosphoenolpyruvate + H2O (R00658, EC 4.2.1.11). Catalysed by enolase 1/2/3: eno3 (130545425), eno1a (130572087), eno2 (130566790), eno1b (130556496); enolase 4: eno4 (130560676).
10. Phosphoenolpyruvate => Pyruvate. ATP + Pyruvate <=> ADP + Phosphoenolpyruvate (R00200, EC 2.7.1.40). Catalysed by pyruvate kinase: 130551590, pkmb (130552182), pkma (130562975).

## Gluconeogenesis, oxaloacetate => fructose-6P (module M00003, complete in this genome)
1. Oxaloacetate => Phosphoenolpyruvate. GTP + Oxaloacetate <=> GDP + Phosphoenolpyruvate + CO2 (R00431, EC 4.1.1.32). Catalysed by phosphoenolpyruvate carboxykinase (GTP): pck2 (130547219), pck1 (130556883). Alternatively: ITP + Oxaloacetate <=> IDP + Phosphoenolpyruvate + CO2 (R00726, EC 4.1.1.32). Catalysed by phosphoenolpyruvate carboxykinase (GTP): pck2, pck1.
2. Phosphoenolpyruvate <=> 2-Phospho-D-glycerate. Reaction R00658 (eno3, eno1a, eno2, eno1b, eno4), as in step 9 of module M00001.
3. 2-Phospho-D-glycerate <=> 3-Phospho-D-glycerate. Reaction R01518 (pgam1a, pgam2, pgam1b, bpgm), as in step 8 of module M00001.
4. 3-Phospho-D-glycerate <=> 3-Phospho-D-glyceroyl phosphate. Reaction R01512 (pgk1), as in step 7 of module M00001.
5. 3-Phospho-D-glyceroyl phosphate <=> D-Glyceraldehyde 3-phosphate. Reaction R01061 (gapdh, gapdhs), as in step 6 of module M00001.
6. D-Glyceraldehyde 3-phosphate <=> Glycerone phosphate. Reaction R01015 (tpi1b, tpi1a), as in step 5 of module M00001.
7. Glycerone phosphate + D-Glyceraldehyde 3-phosphate <=> D-Fructose 1,6-bisphosphate. Reaction R01068 (aldob, aldoca, aldocb, aldoaa), as in step 4 of module M00001.
8. D-Fructose 1,6-bisphosphate => D-Fructose 6-phosphate. D-Fructose 1,6-bisphosphate + H2O <=> D-Fructose 6-phosphate + Orthophosphate (R00762, EC 3.1.3.11). Catalysed by fructose-1,6-bisphosphatase I: fbp1a (130569543), fbp1b (130546630), fbp2 (130572027).

## Pyruvate oxidation, pyruvate => acetyl-CoA (module M00307, complete in this genome)
1. Pyruvate + Thiamin diphosphate => 2-(alpha-Hydroxyethyl)thiamine diphosphate. Pyruvate + Thiamin diphosphate <=> 2-(alpha-Hydroxyethyl)thiamine diphosphate + CO2 (R00014, EC 1.2.4.1). Catalysed by pyruvate dehydrogenase E1 component subunit alpha: pdha1a (130547986); pyruvate dehydrogenase E1 component subunit beta: pdhb (130548790).
2. 2-(alpha-Hydroxyethyl)thiamine diphosphate + Enzyme N6-(lipoyl)lysine <=> [Dihydrolipoyllysine-residue acetyltransferase] S-acetyldihydrolipoyllysine + Thiamin diphosphate (R03270, EC 1.2.4.1). Catalysed by pyruvate dehydrogenase E1 component subunit alpha: pdha1a; pyruvate dehydrogenase E1 component subunit beta: pdhb.
3. [Dihydrolipoyllysine-residue acetyltransferase] S-acetyldihydrolipoyllysine <=> Acetyl-CoA + Enzyme N6-(dihydrolipoyl)lysine. Acetyl-CoA + Enzyme N6-(dihydrolipoyl)lysine <=> CoA + [Dihydrolipoyllysine-residue acetyltransferase] S-acetyldihydrolipoyllysine (R02569, EC 2.3.1.12). Catalysed by pyruvate dehydrogenase E2 component (dihydrolipoyllysine-residue acetyltransferase): dlat (130570043).
* Alternative to steps 1-3: Pyruvate => Acetyl-CoA. Pyruvate + CoA + NAD+ <=> Acetyl-CoA + CO2 + NADH + H+ (R00209, EC 1.2.1.104). Catalysed by pyruvate dehydrogenase E1 component subunit alpha: pdha1a; pyruvate dehydrogenase E1 component subunit beta: pdhb; dihydrolipoyl dehydrogenase: dldh (130551749); pyruvate dehydrogenase E2 component (dihydrolipoyllysine-residue acetyltransferase): dlat.
4. Enzyme N6-(dihydrolipoyl)lysine <=> Enzyme N6-(lipoyl)lysine. Enzyme N6-(dihydrolipoyl)lysine + NAD+ <=> Enzyme N6-(lipoyl)lysine + NADH + H+ (R07618, EC 1.8.1.4). Catalysed by dihydrolipoyl dehydrogenase: dldh.

## Further reactions
* alpha-D-Glucose <=> beta-D-Glucose (R01602, EC 5.1.3.3). Catalysed by aldose 1-epimerase: galm (130559395).
* beta-D-Glucose => beta-D-Glucose 6-phosphate. ATP + beta-D-Glucose <=> ADP + beta-D-Glucose 6-phosphate (R01600, EC 2.7.1.1, 2.7.1.2). Catalysed by hexokinase: hkdc1, hk1, hk2; glucokinase: gck.
* beta-D-Glucose <=> beta-D-Glucose 6-phosphate. beta-D-Glucose + ADP <=> beta-D-Glucose 6-phosphate + AMP (R09086, EC 2.7.1.147). Catalysed by ADP-dependent glucokinase: adpgk2, adpgk.
* alpha-D-Glucose 6-phosphate => alpha-D-Glucose. alpha-D-Glucose 6-phosphate + H2O <=> alpha-D-Glucose + Orthophosphate (R01788, EC 3.1.3.9). Catalysed by glucose-6-phosphatase: g6pc1a.1 (130569300), g6pc3 (130569557), g6pc1a.2 (130569210).
* alpha-D-Glucose 6-phosphate <=> beta-D-Glucose 6-phosphate (R02739, EC 5.3.1.9). Catalysed by glucose-6-phosphate isomerase: gpia, gpib.
* alpha-D-Glucose 6-phosphate <=> beta-D-Fructose 6-phosphate (R02740, EC 5.3.1.9). Catalysed by glucose-6-phosphate isomerase: gpia, gpib.
* 3-Phospho-D-glyceroyl phosphate <=> 2,3-Bisphospho-D-glycerate (R01662, EC 5.4.2.4). Catalysed by bisphosphoglycerate/phosphoglycerate mutase: bpgm.
* 2,3-Bisphospho-D-glycerate <=> 3-Phospho-D-glycerate. 2,3-Bisphospho-D-glycerate + Protein histidine <=> 3-Phospho-D-glycerate + Protein N(tau)-phospho-L-histidine (R01516, EC 5.4.2.11). Catalysed by bisphosphoglycerate/phosphoglycerate mutase: bpgm.
* 2,3-Bisphospho-D-glycerate => 2-Phospho-D-glycerate. 2,3-Bisphospho-D-glycerate + H2O <=> 2-Phospho-D-glycerate + Orthophosphate (R09532, EC 3.1.3.80). Catalysed by multiple inositol-polyphosphate phosphatase / 2,3-bisphosphoglycerate 3-phosphatase: minpp1a (130560803), minpp1b (130569140).
* Acetate => Acetyl-CoA. ATP + Acetate + CoA <=> AMP + Diphosphate + Acetyl-CoA (R00235, EC 6.2.1.1). Catalysed by acetyl-CoA synthetase: acss2 (130545043), acss1 (130559941), acss2l (130554851).
* Acetaldehyde <=> Acetate. Acetaldehyde + NAD+ + H2O <=> Acetate + NADH + H+ (R00710, EC 1.2.1.3). Catalysed by aldehyde dehydrogenase (NAD+): aldh3a2a (130564399), aldh3a2b (130570191), 130570254, aldh3a1 (130564790), 130553804, aldh16a1 (130561684), 130562496, 130568833; aldehyde dehydrogenase family 9 member A1: aldh9a1b (130554689), 130568025; aldehyde dehydrogenase family 7 member A1: aldh7a1 (130545763).
* Acetaldehyde <=> Acetate. Acetaldehyde + NADP+ + H2O <=> Acetate + NADPH + H+ (R00711, EC 1.2.1.5). Catalysed by aldehyde dehydrogenase (NAD(P)+): aldh3b1 (130561200).
* (S)-Lactate <=> Pyruvate. (S)-Lactate + NAD+ <=> Pyruvate + NADH + H+ (R00703, EC 1.1.1.27). Catalysed by L-lactate dehydrogenase: ldha (130551613), ldhba (130548151), ldhbb (130550099).
* Ethanol <=> Acetaldehyde. Ethanol + NADP+ <=> Acetaldehyde + NADPH + H+ (R00746, EC 1.1.1.2). Catalysed by alcohol dehydrogenase (NADP+): akr1a1a (130563705), akr1a1b (130557052).
* Ethanol <=> Acetaldehyde. Ethanol + NAD+ <=> Acetaldehyde + NADH + H+ (R00754, EC 1.1.1.1). Catalysed by S-(hydroxymethyl)glutathione dehydrogenase / alcohol dehydrogenase: adh5 (130563927), 130563971, 130563972, 130559013.
* D-Glucose 1-phosphate <=> alpha-D-Glucose 6-phosphate (R00959, EC 5.4.2.2). Catalysed by phosphoglucomutase: 130554382, pgm1 (130557325); phosphoglucomutase / phosphopentomutase: pgm2 (130552486).

## Compounds on the reference map, across all species
Pyruvate; Acetyl-CoA; D-Glucose; Acetate; Oxaloacetate; Thiamin diphosphate; Phosphoenolpyruvate; Acetaldehyde; D-Fructose 6-phosphate; D-Glucose 1-phosphate; Glycerone phosphate; D-Glyceraldehyde 3-phosphate; (S)-Lactate; 3-Phospho-D-glycerate; beta-D-Glucose; 3-Phospho-D-glyceroyl phosphate; alpha-D-Glucose; D-Fructose 1,6-bisphosphate; Ethanol; 2-Phospho-D-glycerate; alpha-D-Glucose 6-phosphate; 2,3-Bisphospho-D-glycerate; beta-D-Glucose 6-phosphate; Salicin; 2-(alpha-Hydroxyethyl)thiamine diphosphate; Arbutin; Arbutin 6-phosphate; Salicin 6-phosphate; Enzyme N6-(lipoyl)lysine; Enzyme N6-(dihydrolipoyl)lysine; [Dihydrolipoyllysine-residue acetyltransferase] S-acetyldihydrolipoyllysine

## Modules complete in this genome
* Glycolysis, core module involving three-carbon compounds (M00002)
* Gluconeogenesis, oxaloacetate => fructose-6P (M00003)
* Glycolysis (Embden-Meyerhof pathway), glucose => pyruvate (M00001)
* Pyruvate oxidation, pyruvate => acetyl-CoA (M00307)

## Related pathways
* Citrate cycle (TCA cycle); Pentose phosphate pathway; Starch and sucrose metabolism; Pyruvate metabolism; Propanoate metabolism
